Pathway: Pantothenate and CoA biosynthesis - Abrus precatorius (Indian licorice)
KEGG pathway aprc00770
Organism: Abrus precatorius (Indian licorice) (Eukaryotes > Plants > Eudicots > Pea family)
Genes are placed on KEGG's reference pathway by orthology. The organism may not use every step.
Class: Metabolism > Metabolism of cofactors and vitamins

Coenzyme A biosynthesis, pantothenate => CoA (module M00120, complete in this genome)
Step 1: Pantothenate => D-4'-Phosphopantothenate. ATP + Pantothenate <=> ADP + D-4'-Phosphopantothenate (R03018, EC 2.7.1.33). Catalysed by type II pantothenate kinase: 113857367.
Step 2: D-4'-Phosphopantothenate => (R)-4'-Phosphopantothenoyl-L-cysteine. ATP + D-4'-Phosphopantothenate + L-Cysteine <=> AMP + Diphosphate + (R)-4'-Phosphopantothenoyl-L-cysteine (R04230, EC 6.3.2.51). Catalysed by phosphopantothenate---cysteine ligase (ATP): 113871860.
Step 3: (R)-4'-Phosphopantothenoyl-L-cysteine => Pantetheine 4'-phosphate. (R)-4'-Phosphopantothenoyl-L-cysteine <=> Pantetheine 4'-phosphate + CO2 (R03269, EC 4.1.1.36). Catalysed by phosphopantothenoylcysteine decarboxylase: 113849060, 113852302, 113852303.
Step 4: Pantetheine 4'-phosphate <=> Dephospho-CoA. ATP + Pantetheine 4'-phosphate <=> Diphosphate + Dephospho-CoA (R03035, EC 2.7.7.3). Catalysed by pantetheine-phosphate adenylyltransferase: 113869653.
Step 5: Dephospho-CoA => CoA. ATP + Dephospho-CoA <=> ADP + CoA (R00130, EC 2.7.1.24). Catalysed by dephospho-CoA kinase: 113862919.

Pyrimidine degradation, uracil => beta-alanine, thymine => 3-aminoisobutanoate (module M00046, complete in this genome)
Step 1: Uracil <=> 5,6-Dihydrouracil. 5,6-Dihydrouracil + NADP+ <=> Uracil + NADPH + H+ (R00978, EC 1.3.1.2). Catalysed by dihydropyrimidine dehydrogenase (NADP+): 113867276.
Step 2: 5,6-Dihydrouracil => 3-Ureidopropionate. 5,6-Dihydrouracil + H2O <=> 3-Ureidopropionate (R02269, EC 3.5.2.2). Catalysed by dihydropyrimidinase: 113846691.
Step 3: 3-Ureidopropionate => beta-Alanine. 3-Ureidopropionate + H2O <=> beta-Alanine + CO2 + Ammonia (R00905, EC 3.5.1.6). Catalysed by beta-ureidopropionase: 113857823.
Step 4: New starting compound: Thymine => (R)-5,6-Dihydrothymine. (R)-5,6-Dihydrothymine + NADP+ <=> Thymine + NADPH + H+ (R01415, EC 1.3.1.2). Catalysed by dihydropyrimidine dehydrogenase (NADP+): 113867276.
Step 5: (R)-5,6-Dihydrothymine => (R)-3-Ureidoisobutyrate. (R)-5,6-Dihydrothymine + H2O <=> (R)-3-Ureidoisobutyrate (R03055, EC 3.5.2.2). Catalysed by dihydropyrimidinase: 113846691.
Step 6: (R)-3-Ureidoisobutyrate => (R)-3-Amino-2-methylpropanoate. (R)-3-Ureidoisobutyrate + H2O <=> (R)-3-Amino-2-methylpropanoate + CO2 + Ammonia (R04666, EC 3.5.1.6). Catalysed by beta-ureidopropionase: 113857823.

Pantothenate biosynthesis, 2-oxoisovalerate/spermine => pantothenate (module M00913, partly present)
Step 1: 3-Methyl-2-oxobutanoic acid => 2-Dehydropantoate. 5,10-Methylenetetrahydrofolate + 3-Methyl-2-oxobutanoic acid + H2O <=> Tetrahydrofolate + 2-Dehydropantoate (R01226, EC 2.1.2.11). Catalysed by 3-methyl-2-oxobutanoate hydroxymethyltransferase: 113850422, 113851094.
Step 2: 2-Dehydropantoate <=> (R)-Pantoate. Reaction R02472. No gene is listed for this step.
Step 3: New starting compound: Spermine => 3-Aminopropanal. Spermine + Oxygen + H2O <=> Spermidine + 3-Aminopropanal + Hydrogen peroxide (R09076, EC 1.5.3.17). Catalysed by polyamine oxidase: 113846073, 113849409, 113855937, 113874455.
Step 4: 3-Aminopropanal => beta-Alanine. 3-Aminopropanal + NAD+ + H2O <=> beta-Alanine + NADH + H+ (R00904, EC 1.2.1.3). Catalysed by aldehyde dehydrogenase (NAD+): 113846165, 113849627, 113852533, 113853137, 113854044, 113857715, 113858445, 113865157, 113868887.
Step 5: (R)-Pantoate + beta-Alanine => Pantothenate. ATP + (R)-Pantoate + beta-Alanine <=> AMP + Diphosphate + Pantothenate (R02473, EC 6.3.2.1). Catalysed by pantoate--beta-alanine ligase: 113863369.

Further reactions
- L-Valine <=> 3-Methyl-2-oxobutanoic acid. L-Valine + 2-Oxoglutarate <=> 3-Methyl-2-oxobutanoic acid + L-Glutamate (R01214, EC 2.6.1.42). Catalysed by branched-chain amino acid aminotransferase: 113858401, 113858581, 113859927, 113865197, 113868885.
- Pantetheine 4'-phosphate <=> Dephospho-CoA. Dephospho-CoA + H2O <=> Pantetheine 4'-phosphate + AMP (R03036, EC 3.6.1.9). Catalysed by ectonucleotide pyrophosphatase/phosphodiesterase family member 1/3: 113855768.
- CoA + Apo-[acyl-carrier protein] => Acyl-carrier protein + Adenosine 3',5'-bisphosphate. CoA + Apo-[acyl-carrier protein] <=> Adenosine 3',5'-bisphosphate + Acyl-carrier protein (R01625, EC 2.7.8.-). Catalysed by 4'-phosphopantetheinyl transferase: 113858235, 113870905, 113871473.
- Pyruvate => (S)-2-Acetolactate. (S)-2-Acetolactate + CO2 <=> 2 Pyruvate (R00226, EC 2.2.1.6). Catalysed by acetolactate synthase I/II/III large subunit: 113871062, 113871555; acetolactate synthase I/III small subunit: 113858325.
- (S)-2-Acetolactate => (R)-2,3-Dihydroxy-3-methylbutanoate. (R)-2,3-Dihydroxy-3-methylbutanoate + NADP+ <=> (S)-2-Acetolactate + NADPH + H+ (R04439, EC 1.1.1.86). Catalysed by ketol-acid reductoisomerase: 113854483, 113860248.
- (R)-2,3-Dihydroxy-3-methylbutanoate => 3-Methyl-2-oxobutanoic acid. (R)-2,3-Dihydroxy-3-methylbutanoate <=> 3-Methyl-2-oxobutanoic acid + H2O (R04441, EC 4.2.1.9). Catalysed by dihydroxy-acid dehydratase: 113852406.
- Pantetheine => Pantetheine 4'-phosphate. ATP + Pantetheine <=> ADP + Pantetheine 4'-phosphate (R02971, EC 2.7.1.33). Catalysed by type II pantothenate kinase: 113857367.
- N-((R)-Pantothenoyl)-L-cysteine => (R)-4'-Phosphopantothenoyl-L-cysteine. ATP + N-((R)-Pantothenoyl)-L-cysteine <=> ADP + (R)-4'-Phosphopantothenoyl-L-cysteine (R04391, EC 2.7.1.33). Catalysed by type II pantothenate kinase: 113857367.

Other genes on the map
- 113848223: pantothenate kinase 2-like isoform X1 [K24265]

Modules complete in this genome
- Valine/isoleucine biosynthesis, pyruvate => valine / 2-oxobutanoate => isoleucine (M00019)
- Pyrimidine degradation, uracil => beta-alanine, thymine => 3-aminoisobutanoate (M00046)
- Coenzyme A biosynthesis, pantothenate => CoA (M00120)
